Organism: Mus musculus (translated from human by orthology)
Evidence: text mining, prediction, high-throughput screens or automatic expansion of pathway diagrams; not curated as such by hand

Text-mined or predicted regulation:
1. Mapk14 (Mitogen-activated protein kinase 14) acts on [this gene product] [NetworKIN; PMID 17570479]
2. Phosphorylation at Thr363 by Mapk14 [KEA; PMID 17570479]

Target: Idh3g
Identifier: P70404
Protein name: Isocitrate dehydrogenase [NAD] subunit gamma 1, mitochondrial